# RNA processing > organelle machinery > pre-mRNA splicing > plastidial RNA splicing > group-II intron splicing > ribonuclease (RNC1)

Organism: Brachypodium distachyon
Source: MapMan bin assignment (PLAZA 5.0)

Genes assigned to this bin (1):
- LOC100822105 (ribonuclease III domain-containing protein RNC1, chloroplastic)

Identifier: 16.11.4.1.1.2
Parent bin: RNA processing > organelle machinery > pre-mRNA splicing > plastidial RNA splicing > group-II intron splicing
